Organism: Salinimonas marina. Proteins placed by automatic annotation (unreviewed entries).

Sub-pathway: L-histidine from 5-phospho-alpha-D-ribose 1-diphosphate
Step 1 of 9: ATP phosphoribosyltransferase (EC 2.4.2.17). Genes: hisG (IT774_05600, A0A7S9HDU1)
  1-(5-phospho-beta-D-ribosyl)-ATP + diphosphate = 5-phospho-alpha-D-ribose 1-diphosphate + ATP [RHEA:18473]
Step 3 of 9: phosphoribosyl-AMP cyclohydrolase (EC 3.5.4.19); phosphoribosyl-ATP diphosphatase (EC 3.6.1.31). Genes: hisI (IT774_05565, A0A7S9DZ90)
  1-(5-phospho-beta-D-ribosyl)-5'-AMP + H2O = 1-(5-phospho-beta-D-ribosyl)-5-[(5-phospho-beta-D-ribosylamino)methylideneamino]imidazole-4-carboxamide [RHEA:20049]
  1-(5-phospho-beta-D-ribosyl)-ATP + H2O = 1-(5-phospho-beta-D-ribosyl)-5'-AMP + diphosphate + H(+) [RHEA:22828]
Step 4 of 9: 1-(5-phosphoribosyl)-5-[(5-phosphoribosylamino)methylideneamino]imidazole-4-carboxamide isomerase (EC 5.3.1.16). Genes: hisA (IT774_05575, A0A7S9DZC7)
  1-(5-phospho-beta-D-ribosyl)-5-[(5-phospho-beta-D-ribosylamino)methylideneamino]imidazole-4-carboxamide = 5-[(5-phospho-1-deoxy-D-ribulos-1-ylimino)methylamino]-1-(5-phospho-beta-D-ribosyl)imidazole-4-carboxamide [RHEA:15469]
Step 5 of 9: imidazole glycerol-phosphate synthase (EC 4.3.2.10). Genes: hisF (IT774_05570, A0A7S9HEF9)
  5-[(5-phospho-1-deoxy-D-ribulos-1-ylimino)methylamino]-1-(5-phospho-beta-D-ribosyl)imidazole-4-carboxamide + L-glutamine = D-erythro-1-(imidazol-4-yl)glycerol 3-phosphate + 5-amino-1-(5-phospho-beta-D-ribosyl)imidazole-4-carboxamide + L-glutamate + H(+) [RHEA:24793]
Step 5 of 9: imidazole glycerol-phosphate synthase (EC 4.3.2.10); glutaminase (EC 3.5.1.2). Genes: hisH (IT774_05580, A0A7S9DZP5)
  5-[(5-phospho-1-deoxy-D-ribulos-1-ylimino)methylamino]-1-(5-phospho-beta-D-ribosyl)imidazole-4-carboxamide + L-glutamine = D-erythro-1-(imidazol-4-yl)glycerol 3-phosphate + 5-amino-1-(5-phospho-beta-D-ribosyl)imidazole-4-carboxamide + L-glutamate + H(+) [RHEA:24793]
  L-glutamine + H2O = L-glutamate + NH4(+) [RHEA:15889]
Step 7 of 9: histidinol-phosphate transaminase (EC 2.6.1.9). Genes: hisC (IT774_05590, A0A7S9HDY2)
  L-histidinol phosphate + 2-oxoglutarate = 3-(imidazol-4-yl)-2-oxopropyl phosphate + L-glutamate [RHEA:23744]
Step 9 of 9: histidinol dehydrogenase (EC 1.1.1.23). Genes: hisD (IT774_05595, A0A7S9HDW7)
  L-histidinol + 2 NAD(+) + H2O = L-histidine + 2 NADH + 3 H(+) [RHEA:20641]

Pathway: L-histidine biosynthesis (amino-acid biosynthesis) in Salinimonas marina.
